Carbohydrate-active enzymes of one genome, by CAZy family (locus or protein name [GenBank protein]).
Glycoside Hydrolases (GH) in 96 proteins; GlycosylTransferases (GT) in 58 proteins; Polysaccharide Lyases (PL) in 8 proteins; Carbohydrate Esterases (CE) in 8 proteins; Carbohydrate-Binding Modules (CBM) in 14 proteins

GH1
  ABFU66_18355 [XKZ72677.1]
GH2
  ABFU66_14215 (GalA) [XKZ71941.1]
  ABFU66_04905 [XKZ74059.1]
  ABFU66_20615 (GalB) [XKZ73069.1]
  ABFU66_05950 [XKZ74244.1]
GH3
  ABFU66_13450 [XKZ75202.1]
  ABFU66_14225 (fragment) [XKZ71943.1]
  ABFU66_14080 (NagZ) [XKZ71915.1]
  ABFU66_05945 [XKZ74243.1]
  ABFU66_20550 [XKZ73058.1]
  ABFU66_15130 [XKZ72099.1]
  ABFU66_18945 [XKZ72781.1]
  ABFU66_11780 [XKZ71503.1]
GH5
  ABFU66_11765 [XKZ71500.1]
  ABFU66_00135 [XKZ73203.1]
  ABFU66_00140 [XKZ73204.1]
  ABFU66_00145 [XKZ73205.1]
GH5+CBM2
  ABFU66_03235 [XKZ73760.1]
GH5+CBM63
  ABFU66_03160 [XKZ73747.1]
GH6
  ABFU66_04915 [XKZ75089.1]
GH8
  ABFU66_17250 (BcsZ) [XKZ72478.1]
GH9
  ABFU66_08575 [XKZ74702.1]
GH10
  ABFU66_20610 [XKZ73068.1]
  ABFU66_20625 [XKZ75280.1]
GH12
  ABFU66_03925 [XKZ73882.1]
  ABFU66_03920 [XKZ73881.1]
GH13
  ABFU66_04020 [XKZ75080.1]
  ABFU66_02150 (TreY) [XKZ73572.1]
  ABFU66_00710 (TreS) [XKZ73310.1]
  ABFU66_08145 [XKZ74630.1]
  ABFU66_16855 [XKZ75230.1]
  ABFU66_08115 [XKZ74625.1]
  ABFU66_00705 [XKZ73309.1]
GH15
  ABFU66_15185 [XKZ72110.1]
  ABFU66_05285 [XKZ74125.1]
  ABFU66_19970 [XKZ72956.1]
GH16
  ABFU66_14575 [XKZ72002.1]
GH18
  ABFU66_05960 [XKZ74246.1]
GH19
  ABFU66_08070 [XKZ74620.1]
GH20
  ABFU66_05955 [XKZ74245.1]
GH23
  ABFU66_08910 [XKZ74763.1]
  ABFU66_07630 [XKZ74541.1]
  ABFU66_03785 [XKZ73858.1]
  ABFU66_15635 [XKZ72189.1]
GH28
  ABFU66_03525 [XKZ73810.1]
  ABFU66_09205 [XKZ74817.1]
GH29
  ABFU66_05965 [XKZ74247.1]
  ABFU66_14220 [XKZ71942.1]
GH30
  ABFU66_16285 [XKZ72301.1]
  ABFU66_15190 [XKZ72111.1]
GH31
  ABFU66_11875 [XKZ71519.1]
GH33
  ABFU66_05915 [XKZ74238.1]
GH35
  ABFU66_08460 [XKZ74683.1]
  ABFU66_05930 (GalC) [XKZ74241.1]
  ABFU66_11880 (GalD) [XKZ75185.1]
GH37
  ABFU66_03185 (TreA) [XKZ73752.1]
GH39
  ABFU66_19870 [XKZ72938.1]
GH43
  ABFU66_20645 [XKZ73073.1]
GH43+CBM91
  ABFU66_20335 [XKZ73020.1]
  ABFU66_14635 [XKZ72013.1]
  ABFU66_00785 [XKZ73323.1]
  ABFU66_20545 [XKZ75278.1]
GH51
  ABFU66_14560 [XKZ71999.1]
GH53
  ABFU66_14210 [XKZ71940.1]
  ABFU66_02950 [XKZ73709.1]
GH67
  ABFU66_20530 [XKZ73055.1]
GH73
  ABFU66_10930 [XKZ71350.1]
GH74
  ABFU66_11890 [XKZ71521.1]
GH77
  ABFU66_02145 [XKZ73571.1]
GH84
  ABFU66_10500 [XKZ75038.1]
GH92
  ABFU66_05935 [XKZ74242.1]
  ABFU66_21195 [XKZ73157.1]
  ABFU66_15170 [XKZ72107.1]
GH94
  ABFU66_20405 [XKZ75276.1]
GH95
  ABFU66_11870 [XKZ71518.1]
GH97
  ABFU66_08130 [XKZ74627.1]
  ABFU66_04900 [XKZ74058.1]
GH103
  ABFU66_20835 [XKZ73103.1]
  ABFU66_03530 (MltB) [XKZ73811.1]
GH113
  ABFU66_17285 [XKZ72484.1]
GH125
  ABFU66_05940 [XKZ75101.1]
GH144
  ABFU66_09540 [XKZ74876.1]
GH146
  ABFU66_08505 [XKZ74692.1]
GH158
  ABFU66_16900 [XKZ72415.1]
GH186
  ABFU66_20770 [XKZ73096.1]
GHnc
  ABFU66_14270 [XKZ75209.1]
  ABFU66_17820 [XKZ75241.1]
  ABFU66_08030 [XKZ75128.1]
  ABFU66_02345 [XKZ73606.1]
GT1
  ABFU66_19215 [XKZ72827.1]
  ABFU66_08295 [XKZ74655.1]
GT2
  ABFU66_05195 [XKZ74109.1]
  ABFU66_05190 [XKZ74108.1]
  ABFU66_18205 [XKZ72649.1]
  ABFU66_15500 [XKZ72165.1]
  ABFU66_19150 [XKZ72815.1]
  ABFU66_17295 [XKZ72485.1]
  ABFU66_12285 [XKZ71592.1]
  ABFU66_19995 [XKZ72961.1]
  ABFU66_17620 [XKZ72545.1]
  ABFU66_18580 [XKZ72715.1]
  ABFU66_08285 [XKZ74653.1]
  ABFU66_17260 (BcsA) [XKZ72480.1]
  ABFU66_05180 [XKZ74106.1]
  ABFU66_17305 [XKZ72487.1]
  ABFU66_06100 [XKZ74271.1]
GT2+GT2
  ABFU66_11045 [XKZ71373.1]
GT2+GTnc
  ABFU66_05805 [XKZ74217.1]
GT4
  ABFU66_04110 [XKZ73915.1]
  ABFU66_17660 [XKZ72552.1]
  ABFU66_12250 [XKZ71586.1]
  ABFU66_08230 [XKZ74643.1]
  ABFU66_12255 [XKZ75188.1]
  ABFU66_15755 [XKZ72203.1]
  ABFU66_18345 [XKZ72675.1]
  ABFU66_17680 [XKZ72555.1]
GT5
  ABFU66_02130 (GlgA) [XKZ73569.1]
GT9
  ABFU66_15595 [XKZ72182.1]
  ABFU66_05175 (fragment) [XKZ74105.1]
GT19
  ABFU66_13670 (LpxB) [XKZ71841.1]
GT20
  ABFU66_05280 (OtsA) [XKZ74124.1]
  ABFU66_05525 (GgpS) [XKZ74169.1]
GT25
  ABFU66_01055 [XKZ73372.1]
GT26
  ABFU66_08255 [XKZ74648.1]
GT28
  ABFU66_16980 (MurG) [XKZ75232.1]
GT30
  ABFU66_04125 (WaaA) [XKZ73918.1]
GT32
  ABFU66_08600 [XKZ74706.1]
GT41
  ABFU66_16240 [XKZ72292.1]
GT51
  ABFU66_05810 (MrcB) [XKZ74218.1]
  ABFU66_06095 (MtgA) [XKZ74270.1]
  ABFU66_04575 [XKZ73997.1]
  ABFU66_15340 (PbpC) [XKZ72138.1]
GT70
  ABFU66_08245 [XKZ74646.1]
GT84+GH189+GH94
  ABFU66_10350 [XKZ75012.1]
GT94
  ABFU66_08235 [XKZ74644.1]
GT105
  ABFU66_05165 [XKZ74103.1]
GT119
  ABFU66_16985 (FtsW) [XKZ72431.1]
  ABFU66_03485 (RodA) [XKZ73805.1]
GT121
  ABFU66_04115 [XKZ73916.1]
  ABFU66_18585 [XKZ72716.1]
GTnc
  ABFU66_03855 [XKZ73870.1]
  ABFU66_17655 [XKZ75239.1]
  ABFU66_03070 [XKZ73732.1]
  ABFU66_12435 [XKZ71619.1]
  ABFU66_05185 [XKZ74107.1]
  ABFU66_17330 [XKZ72492.1]
PL1
  ABFU66_17480 [XKZ72519.1]
  ABFU66_17475 [XKZ72518.1]
  ABFU66_09210 (fragment) [XKZ75145.1]
  ABFU66_17470 (fragment) [XKZ72517.1]
  ABFU66_06365 [XKZ74315.1]
PL3
  ABFU66_14380 [XKZ71969.1]
PL4
  ABFU66_03930 [XKZ73883.1]
PL10
  ABFU66_00635 (PelA) [XKZ73297.1]
CE4
  ABFU66_01510 (PuuE) [XKZ73456.1]
CE8
  ABFU66_00630 [XKZ73296.1]
CE9
  ABFU66_03765 (NagA) [XKZ73854.1]
CE11
  ABFU66_16950 (LpxC) [XKZ72425.1]
CE12
  ABFU66_00750 [XKZ73316.1]
  ABFU66_00810 [XKZ73328.1]
CE20
  ABFU66_11885 [XKZ71520.1]
  ABFU66_20535 [XKZ73056.1]
CBM48+GH13
  ABFU66_02135 [XKZ75053.1]
  ABFU66_05115 (GlgX) [XKZ74095.1]
  ABFU66_00715 (GlgB) [XKZ73311.1]
  ABFU66_02160 (GlgX) [XKZ73574.1]
  ABFU66_02140 (TreZ) [XKZ73570.1]
CBM50
  ABFU66_18790 [XKZ72753.1]
  ABFU66_12100 [XKZ71558.1]
  ABFU66_18610 [XKZ75249.1]

The entry described above is Xanthomonas campestris pv. raphani bglFP 6809.